Gut microbiome atlas model msp_0505: Exchange and demand reactions
Organism: unclassified Oscillibacter (metagenomic species pangenome msp_0505)
128 reactions.

Boundary reactions, boundary, both ways: Cl-; Cu2+; Mg; Ca2+; H2O; H2; Fe2+; fe3; L-Alanine; L-Arginine; L-Asparagine; L-Aspartate; L-Cysteine; L-Glutamate; L-Glutamine; L-Histidine; L-Isoleucine; L-Leucine; L-Lysine; L-Methionine; L-Phenylalanine; L-Threonine; L-Tryptophan; L-Tyrosine; L-Valine; Glycine; L-Proline; Mn2+; Co2+; Folate; H+; Zn2+; L-Serine.

Boundary reactions, boundary, enters the system: Sulfate; Phosphate; D-Glucose; Adenosine; AMP; Deoxyadenosine; Deoxycytidine; D-Ribose; Heme; HYXN; Inosine; L-Arabinose; Maltose; Niacin; Pyridoxal; Riboflavin; Sucrose; Thyminose; Uracil; Uridine; PAN; D-Fructose; Starch.

Boundary reactions, boundary, closed by default: NH3; O2; Amylotriose; BIOT; Cytidine; Cytosine; D-Alanine; Deoxyguanosine; Deoxyinosine; Deoxyuridine; D-Serine; Glycerol; GSH; Guanine; Homocysteine; L-Inositol; Ornithine; PPi; XAN; 5'-Deoxyadenosine; Citrate; Cys-Gly; Glycolaldehyde; Maltohexaose; Methanol; N-Acetyl-D-glucosamine; PM; Putrescine; Salicin; Spermidine; Taurine; Thiamin; TRHL; Ursin; Oxidized glutathione; Adenine; Nicotinamide; D-Glutamate; N-Acetyl-D-mannosamine; Siroheme; Selenate; Menaquinone 7; 2-Demethylmenaquinone 8; Menaquinone 8; Ubiquinone-8; Neu5Ac; Nicotinamide ribonucleotide; 1,2-Diacyl-sn-glycerol dioctadecanoyl; Oxalate; Arabinan; Amylose; H2O2; Sulfite.

Boundary reactions, boundary, leaves the system: Biomass; Butyrate; D-Lactate; Formate; L-Lactate; Propionate; CO2; Acetate; Succinate; (S,S)-2,3-Butanediol; BDOH; H2S; Acetaldehyde; Choline; Acetoacetate; Formaldehyde; Fumarate; indol; Isovaleric acid.